Pathway: Nucleotide excision repair - Imperialibacter roseus
KEGG pathway iro03420
Organism: Imperialibacter roseus (Prokaryotes > Bacteria > Bacteroidota > Imperialibacter)
The steps and any description are KEGG's general ones. This genome's genes are matched to them by orthology.
Only part of this genome's gene assignments is listed here.
Class: Genetic Information Processing > Replication and repair

Genes:
  ligA (RT717_10575): DNA ligase (NAD+) [K01972; EC 6.5.1.2]
  polA (RT717_23880): DNA polymerase I [K02335; EC 2.7.7.7]
  uvrA (RT717_23080): excinuclease ABC subunit A [K03701]
  uvrA (RT717_25085): excinuclease ABC subunit A [K03701]
  uvrB (RT717_21995): excinuclease ABC subunit B [K03702]
  uvrC (RT717_23005): excinuclease ABC subunit C [K03703]
  mfd (RT717_24345): transcription-repair coupling factor (superfamily II helicase) [K03723; EC 5.6.2.4]
